Organism: Homo sapiens
Evidence: text mining, prediction, high-throughput screens or automatic expansion of pathway diagrams; not curated as such by hand

Text-mined or predicted regulation:
[this gene product] ([this gene product]) induces transcription of [this gene product] [ExTRI; PMID 14585971, 17826007, 21605641]
SP1 (Transcription factor Sp1) induces transcription of [this gene product] [ExTRI, GEREDB; PMID 17826007]
Transcription factors without a cited paper, each regulates transcription of [this gene product]: CTCF, EGR1, FOS, MITF, STAT1 [PAZAR, DoRothEA confidence D]; ETS1 [HOCOMOCO, PAZAR, DoRothEA confidence C]; MAX, NRF1, USF1 [ENCODE-proximal]

Target: HINFP
Identifier: Q9BQA5
Protein name: Histone H4 transcription factor